A KEGG organism pathway
Organism: Candidatus Moanibacter tarae (Prokaryotes > Bacteria > Verrucomicrobiota > Moanibacter)
Projected from a reference pathway through KEGG orthologs, so not all of it need apply to this organism.

[Reactions]
Glutathione => Cys-Gly + L-Glutamate. Glutathione + H2O <=> Cys-Gly + L-Glutamate (R00494, EC 3.4.19.13). Catalysed by gamma-glutamyltranspeptidase / glutathione hydrolase: acyI (DF168_00382), ggt (DF168_00648), ywrD (DF168_01686).
Glutathione + L-Amino acid => (5-L-Glutamyl)-L-amino acid + Cys-Gly. Glutathione + L-Amino acid <=> Cys-Gly + (5-L-Glutamyl)-L-amino acid (R01262, EC 2.3.2.2). Catalysed by gamma-glutamyltranspeptidase / glutathione hydrolase: acyI, ggt, ywrD.
R-S-Glutathione => R-S-Cysteinylglycine + L-Glutamate. R-S-Glutathione + H2O <=> R-S-Cysteinylglycine + L-Glutamate (R03916, EC 2.3.2.2). Catalysed by gamma-glutamyltranspeptidase / glutathione hydrolase: acyI, ggt, ywrD.
NADP+ => NADPH. Isocitrate + NADP+ <=> 2-Oxoglutarate + CO2 + NADPH + H+ (R00267, EC 1.1.1.42). Catalysed by isocitrate dehydrogenase: icd (DF168_00879).
NADP+ => NADPH. 6-Phospho-D-gluconate + NADP+ <=> D-Ribulose 5-phosphate + CO2 + NADPH + H+ (R01528, EC 1.1.1.44). Catalysed by 6-phosphogluconate dehydrogenase: gndA (DF168_01990).
Putrescine => Spermidine. S-Adenosylmethioninamine + Putrescine <=> 5'-Methylthioadenosine + Spermidine (R01920, EC 2.5.1.16). Catalysed by spermidine synthase: speE (DF168_01957).
Cadaverine => Aminopropylcadaverine. S-Adenosylmethioninamine + Cadaverine <=> 5'-Methylthioadenosine + Aminopropylcadaverine (R08359, EC 2.5.1.16). Catalysed by spermidine synthase: speE.

The pathway described above: Glutathione metabolism - Candidatus Moanibacter tarae
KEGG pathway mtar00480
Class: Metabolism > Metabolism of other amino acids
